# IL4I1
Organism: Homo sapiens
Evidence: text mining, prediction, high-throughput screens or automatic expansion of pathway diagrams; not curated as such by hand
Identifier: Q96RQ9
Protein name: L-amino-acid oxidase

Text-mined or predicted regulation:
Transcription factors without a cited paper, each regulates transcription of IL4I1: BATF, BCL11A, BCL3, CHD2, EGR1, EP300, GABPA, IRF4, MEF2C, NR2C2, PAX5, PBX3, POU2F2, RAD21, SMC3, SP1, SPI1, SRF, STAT3, TBP, TCF12, USF1, USF2, WRNIP1, YY1, ZEB1 [ENCODE-distal]; CTCF [ENCODE-distal, PAZAR, DoRothEA confidence D]; E2F6, EBF1, MAX, MEF2A, NFKB1 [ENCODE-distal, ENCODE-proximal]; ESR1, MITF [PAZAR, DoRothEA confidence D]; NRF1 [ENCODE-proximal]; RELA [HOCOMOCO, JASPAR, ReMap, DoRothEA confidence C]; ZNF207 [ReMap, DoRothEA confidence D]